Isopentenyl diphosphate biosynthesis via DXP pathway in Lentzea tibetensis

Class: Isoprenoid biosynthesis. Proteins placed by automatic annotation (unreviewed entries).

Sub-pathway: isopentenyl diphosphate from 1-deoxy-D-xylulose 5-phosphate
Step 1 of 6: 1-deoxy-D-xylulose-5-phosphate reductoisomerase (EC 1.1.1.267). Genes: dxr (FKR81_40100, A0A563EGX4)
  2-C-methyl-D-erythritol 4-phosphate + NADP(+) = 1-deoxy-D-xylulose 5-phosphate + NADPH + H(+) [RHEA:13717]
Step 2 of 6: 2-C-methyl-D-erythritol 4-phosphate cytidylyltransferase (EC 2.7.7.60). Genes: ispD (FKR81_16085, A0A563EVG3)
  2-C-methyl-D-erythritol 4-phosphate + CTP + H(+) = 4-CDP-2-C-methyl-D-erythritol + diphosphate [RHEA:13429]
Step 3 of 6: 4-(cytidine 5'-diphospho)-2-C-methyl-D-erythritol kinase (EC 2.7.1.148). Genes: ispE (FKR81_27775, A0A563ENK2)
  4-CDP-2-C-methyl-D-erythritol + ATP = 4-CDP-2-C-methyl-D-erythritol 2-phosphate + ADP + H(+) [RHEA:18437]
Step 4 of 6: 2-C-methyl-D-erythritol 2,4-cyclodiphosphate synthase (EC 4.6.1.12). Genes: ispF (FKR81_16090, A0A563ETV2)
  4-CDP-2-C-methyl-D-erythritol 2-phosphate = 2-C-methyl-D-erythritol 2,4-cyclic diphosphate + CMP [RHEA:23864]
Step 6 of 6: 4-hydroxy-3-methylbut-2-enyl diphosphate reductase (EC 1.17.7.4). Genes: ispH (FKR81_34460, A0A563EJA1), ispH (FKR81_33465, A0A563EJT3), ispH (FKR81_27070, A0A563ENI6)
  isopentenyl diphosphate + 2 oxidized [2Fe-2S]-[ferredoxin] + H2O = (2E)-4-hydroxy-3-methylbut-2-enyl diphosphate + 2 reduced [2Fe-2S]-[ferredoxin] + 2 H(+) [RHEA:24488]
  dimethylallyl diphosphate + 2 oxidized [2Fe-2S]-[ferredoxin] + H2O = (2E)-4-hydroxy-3-methylbut-2-enyl diphosphate + 2 reduced [2Fe-2S]-[ferredoxin] + 2 H(+) [RHEA:24825]
